Organism: Rattus norvegicus (translated from human by orthology)
Evidence: text mining, prediction, high-throughput screens or automatic expansion of pathway diagrams; not curated as such by hand

Text-mined or predicted regulation:
- A0A8I6A7Z0 induces transcription of [this gene product] [GEREDB; PMID 20655472]
- Transcription factors without a cited paper, each regulates transcription of [this gene product]: A0A8I5ZMQ8, E2f4, Foxa1, Gata3, Hnf4a, Mitf, Runx1, Spi1, Tal1, Tfap2c [PAZAR, DoRothEA confidence D]; Elf5, Hbp1, Irf2, Kmt2a [ReMap, DoRothEA confidence D]; Ets1 [ARACNe-GTEx, HOCOMOCO, PAZAR, DoRothEA confidence B]; Nrf1 [ENCODE-proximal]

Target: Adam10
Identifier: A0A8I6A091